A KEGG organism pathway
Organism: Panthera tigris altaica (Amur tiger) (Eukaryotes > Animals > Mammals > Carnivora)
Projected from a reference pathway through KEGG orthologs, so not all of it need apply to this organism.

Interactions and regulation (reference wiring, genes placed by orthology):
KLRD1 activates PTPN6 and PTPN11/102954137 [PTPN11].
PTPN11/102954137 [PTPN11] inhibits VAV3/VAV2/VAV1, LCP2 and LAT/LAT2 by dephosphorylation.
LCP2 activates GRB2.
GRB2 activates SOS1/SOS2.
SOS1/SOS2 activates HRAS/KRAS/NRAS.
HRAS/KRAS/NRAS activates BRAF/RAF1/ARAF.
BRAF/RAF1/ARAF activates MAP2K1/MAP2K2 by phosphorylation.
MAP2K1/MAP2K2 activates MAPK3/MAPK1 by phosphorylation.
MAPK3/MAPK1 acts indirectly on TNF, CSF2 and IFNG.
IFNG activates IFNGR1/IFNGR2 and IFNAR1 group (IFNAR1, IFNAR2, IFNGR1, IFNGR2).
IFNGR1/IFNGR2 acts indirectly on FAS.
IFNAR1 group acts indirectly on TNFSF10.
TNFSF10 activates 102952670 [TNFRSF10A_B].
VAV3/VAV2/VAV1 activates RAC1/RAC2/RAC3.
RAC1/RAC2/RAC3 activates PAK1.
PAK1 activates MAP2K1/MAP2K2 by phosphorylation.
LAT/LAT2 activates GRB2.
PTPN6 inhibits VAV3/VAV2/VAV1, LCP2 and LAT/LAT2 by dephosphorylation.
ICAM1/ICAM2 activates the complex of ITGAL + ITGB2.
ICAM1/ICAM2 activates the complex of ITGB2 + ITGAL.
The complex of ITGB2 + ITGAL activates PTK2B and VAV3/VAV2/VAV1.
PTK2B activates RAC1/RAC2/RAC3.
LCK activates TYROBP by phosphorylation.
TYROBP activates ZAP70 and SYK.
TYROBP binds KLRD1 and NCR2.
SYK activates PIK3CD group (PIK3CD, PIK3CA, PIK3CB, PIK3R3, PIK3R1, PIK3R2) and SHC1 group (SHC1, SHC2, SHC3, SHC4).
SYK activates LCP2, LAT/LAT2 and LAT by phosphorylation.
SHC1 group activates GRB2.
PIK3CD group activates RAC1/RAC2/RAC3.
LAT activates GRB2 and PLCG1/PLCG2.
ZAP70 activates PIK3CD group and SHC1 group.
ZAP70 activates LCP2, LAT/LAT2 and LAT by phosphorylation.
SH3BP2 binds VAV3/VAV2/VAV1 and PLCG1/PLCG2.
PLCG1/PLCG2 activates VAV3/VAV2/VAV1.
FYN activates TYROBP, FCER1G and CD247 by phosphorylation.
CD247 activates ZAP70 and SYK.
CD247 binds NCR1, 102959153 [FCGR3] and NCR3.
FCER1G activates ZAP70 and SYK.
FCER1G binds NCR1, 102959153 [FCGR3] and NCR3.
CD48 activates CD244.
CD244 activates SH2D1B, SH2D1A and LAT.
SH2D1A activates FYN.
FYN activates CD244 by phosphorylation.
PPP3CC group (PPP3CC, PPP3CA, PPP3CB, PPP3R1, PPP3R2) activates NFATC2 by dephosphorylation.
NFATC2 acts indirectly on TNF and CSF2.
IFNG/IFNB1/102956750 [IFNA] activates IFNAR1 group.
FASLG activates FAS.
GZMB/102967670 [GZMB] activates CASP3 and BID.

Genes:
PIK3CD (102953082): phosphatidylinositol-4,5-bisphosphate 3-kinase catalytic subunit delta [K00922; EC 2.7.1.153]
PIK3CA (102965070): phosphatidylinositol-4,5-bisphosphate 3-kinase catalytic subunit alpha [K00922; EC 2.7.1.153]
PIK3CB (102972487): phosphatidylinositol-4,5-bisphosphate 3-kinase catalytic subunit beta [K00922; EC 2.7.1.153]
PLCG1 (102952137): phospholipase C gamma 1 [K01116; EC 3.1.4.11]
GZMB (102957957): granzyme B [K01353; EC 3.4.21.79]
102967670: mast cell protease 1A-like [K01353; EC 3.4.21.79]
CASP3 (102954729): caspase 3 [K02187; EC 3.4.22.56]
PIK3R3 (102949853): phosphoinositide-3-kinase regulatory subunit 3 [K02649]
PIK3R1 (102952993): phosphoinositide-3-kinase regulatory subunit 1 [K02649]
PIK3R2 (102967709): phosphoinositide-3-kinase regulatory subunit 2 [K02649]
PRKCA (102968590): protein kinase C alpha [K02677; EC 2.7.11.13]
HRAS (102952119): HRas proto-oncogene, GTPase [K02833]
SOS1 (102949403): SOS Ras/Rac guanine nucleotide exchange factor 1 [K03099]
SOS2 (102950748): SOS Ras/Rho guanine nucleotide exchange factor 2 [K03099]
TNF (102958919): tumor necrosis factor [K03156]
PPP3CC (102949359): protein phosphatase 3 catalytic subunit gamma [K04348; EC 3.1.3.16]
PPP3CA (102952632): protein phosphatase 3 catalytic subunit alpha [K04348; EC 3.1.3.16]
PPP3CB (102963447): protein phosphatase 3 catalytic subunit beta [K04348; EC 3.1.3.16]
GRB2 (102970459): growth factor receptor bound protein 2 [K04364]
BRAF (102951082): B-Raf proto-oncogene, serine/threonine kinase [K04365; EC 2.7.11.1]
RAF1 (102955852): Raf-1 proto-oncogene, serine/threonine kinase [K04366; EC 2.7.11.1]
MAP2K1 (102969757): mitogen-activated protein kinase kinase 1 [K04368; EC 2.7.12.2]
MAP2K2 (102956808): mitogen-activated protein kinase kinase 2 [K04369; EC 2.7.12.2]
MAPK3 (102960964): mitogen-activated protein kinase 3 [K04371; EC 2.7.11.24]
MAPK1 (102964841): mitogen-activated protein kinase 1 [K04371; EC 2.7.11.24]
FASLG (102953222): Fas ligand [K04389]
FAS (102958442): Fas cell surface death receptor [K04390]
RAC1 (102968561): ras-related C3 botulinum toxin substrate 1 (rho family, small GTP binding protein Rac1) [K04392]
PAK1 (102963927): p21 (RAC1) activated kinase 1 [K04409; EC 2.7.11.1]
IFNG (102963756): interferon gamma [K04687]
TNFSF10 (102963342): tumor necrosis factor superfamily member 10 [K04721]
102952670: tumor necrosis factor receptor superfamily member 1A-like [K04722]
BID (102951809): BH3 interacting domain death agonist [K04726]
IFNAR1 (102955444): interferon alpha and beta receptor subunit 1 [K05130]
IFNAR2 (102954859): interferon alpha and beta receptor subunit 2 [K05131]
IFNGR1 (102952498): interferon gamma receptor 1 [K05132]
IFNGR2 (102955729): interferon gamma receptor 2 [K05133]
102956750: interferon alpha-2-like [K05414]
IFNB1 (102960421): interferon beta 1 [K05415]
CSF2 (102966574): colony stimulating factor 2 [K05427]
PTPN6 (102951517): protein tyrosine phosphatase, non-receptor type 6 [K05697; EC 3.1.3.48]
FYN (102956260): FYN proto-oncogene, Src family tyrosine kinase [K05703; EC 2.7.10.2]
ITGAL (102951540): integrin subunit alpha L [K05718]
VAV3 (102955544): vav guanine nucleotide exchange factor 3 [K05730]
VAV2 (102959251): vav guanine nucleotide exchange factor 2 [K05730]
VAV1 (102967454): vav guanine nucleotide exchange factor 1 [K05730]
SYK (102964642): spleen associated tyrosine kinase [K05855; EC 2.7.10.2]
LCK (102967826): LCK proto-oncogene, Src family tyrosine kinase [K05856; EC 2.7.10.2]
PLCG2 (102963653): phospholipase C gamma 2 [K05859; EC 3.1.4.11]
PTK2B (102955963): protein tyrosine kinase 2 beta [K05871; EC 2.7.10.2]
PPP3R1 (102965200): protein phosphatase 3 regulatory subunit B, alpha [K06268]
PPP3R2 (102967427): protein phosphatase 3 regulatory subunit B, beta [K06268]
SHC1 (102949026): SHC adaptor protein 1 [K06279]
CD247 (102948605): CD247 molecule [K06453]
102959153: low affinity immunoglobulin gamma Fc region receptor III-A-like [K06463]
ITGB2 (102962262): integrin subunit beta 2 [K06464]
CD48 (102955655): CD48 antigen [K06479]
ICAM1 (102969345): intercellular adhesion molecule 1 [K06490]
KLRD1 (102966502): killer cell lectin-like receptor subfamily D member 1 [K06516]
ICAM2 (102955255): intercellular adhesion molecule 2 [K06523]
CD244 (102957146): natural killer cell receptor 2B4 [K06582]
NCR1 (102953026): natural cytotoxicity triggering receptor 1 [K06741]
NCR2 (102962737): natural cytotoxicity triggering receptor 2 [K06742]
NCR3 (102958068): natural cytotoxicity triggering receptor 3 [K06743]
PTPN11 (102951653): protein tyrosine phosphatase, non-receptor type 11 [K07293; EC 3.1.3.48]
102954137: tyrosine-protein phosphatase non-receptor type 11-like [K07293; EC 3.1.3.48]
ZAP70 (102969244): tyrosine-protein kinase ZAP-70 [K07360; EC 2.7.10.2]
LCP2 (102948687): lymphocyte cytosolic protein 2 [K07361]
LAT (102972473): linker for activation of T-cells [K07362]
PRF1 (102954346): perforin 1 [K07818]
KRAS (102957350): KRAS proto-oncogene, GTPase [K07827]
NRAS (102952980): neuroblastoma RAS viral oncogene homolog [K07828]
RAC2 (102961922): ras-related C3 botulinum toxin substrate 2 (rho family, small GTP binding protein Rac2) [K07860]
RAC3 (102955504): ras-related C3 botulinum toxin substrate 3 (rho family, small GTP binding protein Rac3) [K07861]
FCER1G (102966015): Fc fragment of IgE receptor Ig [K07983]
SH3BP2 (102955642): SH3-domain binding protein 2 [K07984]
RAET1E (102964830): retinoic acid early transcript 1 [K07987]
SH2D1B (102960871): SH2 domain-containing protein 1B [K07989]
SH2D1A (102958965): SH2 domain-containing protein 1A [K07990]
TYROBP (102964980): TYRO protein tyrosine kinase binding protein [K07992]
ARAF (102956086): A-Raf proto-oncogene, serine/threonine kinase [K08845; EC 2.7.11.1]
NFATC2 (102969678): nuclear factor of activated T-cells 2 [K17332]
SHC2 (102954336): SHC adaptor protein 2 [K17447]
SHC3 (102965813): SHC adaptor protein 3 [K17448]
SHC4 (102955115): SHC adaptor protein 4 [K17449]
PRKCB (102952814): protein kinase C beta [K19662; EC 2.7.11.13]
PRKCG (102956490): protein kinase C gamma [K19663; EC 2.7.11.13]
LAT2 (102966193): linker for activation of T-cells family member 2 [K26356]

The pathway described above: Natural killer cell mediated cytotoxicity - Panthera tigris altaica (Amur tiger)
KEGG pathway ptg04650
Class: Organismal Systems > Immune system
